Organism: Medicago truncatula
Source: MapMan bin assignment (PLAZA 5.0)

Component RRP40 (2):
Medtr5g009430, Medtr5g043110

Component RRP41 (2):
Medtr3g072850 Medtr7g116920

Component RRP42 (2):
Medtr1g031820 Medtr8g077430

Component RRP43 (1):
Medtr1g007060

Component RRP45 (2):
Medtr1g063090, Medtr2g019210

Component RRP46 (1):
Medtr7g076910

Component RRP4 (2):
Medtr2g093790, Medtr4g121550

Component CSL4 (1):
Medtr1g079767

Component MTR3/RRP41L (1):
Medtr4g058720

MapMan bin: RNA processing > RNA surveillance > exosome complex > EXO9 core complex
Identifier: 16.4.1.1
Parent bin: RNA processing > RNA surveillance > exosome complex
Child terms with annotated genes: RNA processing > RNA surveillance > exosome complex > EXO9 core complex > component RRP40 (2); RNA processing > RNA surveillance > exosome complex > EXO9 core complex > component RRP41 (2); RNA processing > RNA surveillance > exosome complex > EXO9 core complex > component RRP42 (2); RNA processing > RNA surveillance > exosome complex > EXO9 core complex > component RRP43 (1); RNA processing > RNA surveillance > exosome complex > EXO9 core complex > component RRP45 (2); RNA processing > RNA surveillance > exosome complex > EXO9 core complex > component RRP46 (1); RNA processing > RNA surveillance > exosome complex > EXO9 core complex > component RRP4 (2); RNA processing > RNA surveillance > exosome complex > EXO9 core complex > component CSL4 (1); RNA processing > RNA surveillance > exosome complex > EXO9 core complex > component MTR3/RRP41L (1)
